Carbohydrate-active enzymes of one genome, by CAZy family (locus or protein name [GenBank protein]).
Glycoside Hydrolases (GH) in 26 proteins; GlycosylTransferases (GT) in 59 proteins; Polysaccharide Lyases (PL) in 1 proteins; Auxiliary Activitys (AA) in 4 proteins; Carbohydrate-Binding Modules (CBM) in 2 proteins

GH1
  PTTT1_ LOCUS 17028 [CAG9281613.1]
GH2
  PTTT1_ LOCUS 8645 (fragment) [CAG9278987.1]
  PTTT1_ LOCUS 8637 (fragment) [CAG9278983.1]
GH3
  PTTT1_ LOCUS 55197 [CAG9294595.1]
GH5
  PTTT1_ LOCUS 32160 (fragment) [CAG9286389.1]
GH10
  PTTT1_ LOCUS 48066 (fragment) [CAG9291762.1]
GH16
  endo-1,3-1,4-β-glycanase, partial (fragment) [AID23562.1]
  PTTT1_ LOCUS 25386 (fragment) [CAG9284261.1]
  PTTT1_ LOCUS 49510 [CAG9292786.1]
  PTTT1_ LOCUS 50742 [CAG9293184.1]
GH18
  PTTT1_ LOCUS 52247 (fragment) [CAG9293676.1]
GH20
  PTTT1_ LOCUS 55519 [CAG9294692.1]
  PTTT1_ LOCUS 55518 (fragment) [CAG9294691.1]
GH28
  PTTT1_ LOCUS 9222 (fragment) [CAG9279168.1]
  PTTT1_ LOCUS 9221 (fragment) [CAG9279167.1]
  PTTT1_ LOCUS 32280 (fragment) [CAG9286424.1]
GH29
  PTTT1_ LOCUS 23447 [CAG9283634.1]
  PTTT1_ LOCUS 22697 (fragment) [CAG9283410.1]
  PTTT1_ LOCUS 22677 [CAG9283405.1]
GH31
  PTTT1_ LOCUS 51891 [CAG9293561.1]
GH38
  PTTT1_ LOCUS 7625 (fragment) [CAG9278661.1]
GH72
  PTTT1_ LOCUS 52159 [CAG9293650.1]
GH125
  PTTT1_ LOCUS 22607 [CAG9283383.1]
GH161
  PTTT1_ LOCUS 28740 (fragment) [CAG9285340.1]
  PTTT1_ LOCUS 28737 (fragment) [CAG9285337.1]
  PTTT1_ LOCUS 28738 (fragment) [CAG9285338.1]
GT1
  PTTT1_ LOCUS 16059 (fragment) [CAG9281308.1]
GT2
  PTTT1_ LOCUS 54530 [CAG9294389.1]
GT4
  PTTT1_ LOCUS 8125 (fragment) [CAG9278825.1]
  PTTT1_ LOCUS 51568 (fragment) [CAG9293455.1]
  PTTT1_ LOCUS 51570 (fragment) [CAG9293457.1]
  PTTT1_ LOCUS 51567 (fragment) [CAG9293454.1]
  PTTT1_ LOCUS 17080 [CAG9281632.1]
  PTTT1_ LOCUS 42283 (fragment) [CAG9289641.1]
  PTTT1_ LOCUS 42284 (fragment) [CAG9289642.1]
  PTTT1_ LOCUS 23253 (fragment) [CAG9283577.1]
  PTTT1_ LOCUS 23252 (fragment) [CAG9283576.1]
GT8
  PTTT1_ LOCUS 31263 [CAG9286113.1]
GT10
  PTTT1_ LOCUS 8806 (fragment) [CAG9279037.1]
GT13
  α-1,3-mannosyl-glycoprotein β-1,2-N-acetylglucosaminyltransferase I (Pt54844) [ADN68540.1]
  PTTT1_ LOCUS 22360 [CAG9283306.1]
GT14
  PTTT1_ LOCUS 27069 [CAG9284803.1]
GT20
  PTTT1_ LOCUS 41635 [CAG9289428.1]
GT22
  PTTT1_ LOCUS 47839 [CAG9291621.1]
  PTTT1_ LOCUS 51602 (fragment) [CAG9293467.1]
GT24
  PTTT1_ LOCUS 18073 (fragment) [CAG9281953.1]
GT27
  PTTT1_ LOCUS 37313 [CAG9288026.1]
GT28
  PTTT1_ LOCUS 41419 (fragment) [CAG9289363.1]
GT31
  PTTT1_ LOCUS 53538 [CAG9294078.1]
  PTTT1_ LOCUS 34421 (fragment) [CAG9287081.1]
  PTTT1_ LOCUS 30550 [CAG9285893.1]
  PTTT1_ LOCUS 34311 (fragment) [CAG9287046.1]
  PTTT1_ LOCUS 22672 (fragment) [CAG9283403.1]
  PTTT1_ LOCUS 34362 (fragment) [CAG9287061.1]
GT32
  PTTT1_ LOCUS 24633 (fragment) [CAG9284018.1]
GT33
  PTTT1_ LOCUS 39700 (fragment) [CAG9288817.1]
GT34
  PTTT1_ LOCUS 48430 [CAG9291998.1]
  PTTT1_ LOCUS 48382 [CAG9291964.1]
GT49
  PTTT1_ LOCUS 46944 (fragment) [CAG9291123.1]
  PTTT1_ LOCUS 47018 [CAG9291145.1]
  PTTT1_ LOCUS 47188 [CAG9291196.1]
GT50
  PTTT1_ LOCUS 26860 (fragment) [CAG9284735.1]
GT57
  PTTT1_ LOCUS 52386 (fragment) [CAG9293721.1]
  PTTT1_ LOCUS 43818 [CAG9290127.1]
GT58
  PTTT1_ LOCUS 47675 (fragment) [CAG9291519.1]
GT60
  PTTT1_ LOCUS 24615 (fragment) [CAG9284013.1]
  PTTT1_ LOCUS 24257 [CAG9283889.1]
GT61
  PTTT1_ LOCUS 37802 (fragment) [CAG9288187.1]
GT64
  PTTT1_ LOCUS 52068 (fragment) [CAG9293623.1]
  PTTT1_ LOCUS 41351 (fragment) [CAG9289340.1]
GT66
  PTTT1_ LOCUS 33118 (fragment) [CAG9286681.1]
GT76
  PTTT1_ LOCUS 6059 (fragment) [CAG9278164.1]
GTnc
  PTTT1_ LOCUS 7355 [CAG9278575.1]
  PTTT1_ LOCUS 55727 [CAG9294754.1]
  PTTT1_ LOCUS 46005 (fragment) [CAG9290822.1]
  PTTT1_ LOCUS 45895 [CAG9290787.1]
  PTTT1_ LOCUS 17444 (fragment) [CAG9281746.1]
  PTTT1_ LOCUS 17493 [CAG9281764.1]
  PTTT1_ LOCUS 16730 [CAG9281522.1]
  PTTT1_ LOCUS 15985 [CAG9281286.1]
  PTTT1_ LOCUS 10181 [CAG9279471.1]
  PTTT1_ LOCUS 39369 (fragment) [CAG9288711.1]
  PTTT1_ LOCUS 23672 [CAG9283703.1]
  PTTT1_ LOCUS 31551 [CAG9286203.1]
  PTTT1_ LOCUS 34548 (fragment) [CAG9287123.1]
PL38
  PTTT1_ LOCUS 39917 [CAG9288887.1]
AA3
  PTTT1_ LOCUS 27126 (fragment) [CAG9284821.1]
  PTTT1_ LOCUS 27125 (fragment) [CAG9284820.1]
AA6
  PTTT1_ LOCUS 22711 [CAG9283414.1]
AAnc
  PTTT1_ LOCUS 27170 (fragment) [CAG9284838.1]
CBM13
  PTTT1_ LOCUS 20951 [CAG9282858.1]
  PTTT1_ LOCUS 31561 (fragment) [CAG9286207.1]

Together, these records describe Phaeodactylum tricornutum.